L-methionine biosynthesis via de novo pathway in Aphanomyces invadans

Class: Amino-acid biosynthesis. Proteins placed by automatic annotation (unreviewed entries).

Sub-pathway: L-methionine from L-homocysteine (MetH route)
Step 1 of 1: methionine synthase (EC 2.1.1.13). Genes: DYB32_001121 (A0A418B7G1)
  (6S)-5-methyl-5,6,7,8-tetrahydrofolate + L-homocysteine = (6S)-5,6,7,8-tetrahydrofolate + L-methionine [RHEA:11172]

Not placed at a step:
Other members. Genes: DYB32_001794 (A0A024TVE7), DYB32_008490 (A0A3R6YZ54), DYB32_001586 (A0A418B5Y0)
